Brassinosteroid biosynthesis in Sorghum bicolor
Subsystem of Path2Models BMID000000141104, a genome-scale metabolic model of Sorghum bicolor. It holds 19 reactions and 6 genes.
The model assigns no subsystems; reactions are grouped by the KEGG pathway of their KEGG reaction, so a group may be only a fragment of its pathway. Arrows are two-way because the pipeline did not curate directions.

1. 22alpha-Hydroxy-campest-4-en-3-one,NADPH:steroid 5alpha-reductase (MNXR17302_i), EC 1.3.1.-, 1.3.99.-
   H(+) + (22α)-hydroxy-campest-4-en-3-one + NADPH ⇌ (5alpha,22S,24R)-22-hydroxyergostan-3-one + NADP(+)  (intracellular)
   Genes: SORBI_03g040050

2. 5alpha-Campestan-3-one,NADPH:brassinosteroid C22alpha-hydroxylase (MNXR17308_i), EC 1.14.13.-
   H(+) + (5α)-campestan-3-one + dioxygen + NADPH ⇌ (5alpha,22S,24R)-22-hydroxyergostan-3-one + H2O + NADP(+)  (intracellular)
   Genes: SORBI_01g041900 or SORBI_06g019600

3. Campest-4-en-3-one,NADPH:steroid 5alpha-reductase (MNXR17288_i), EC 1.3.1.-, 1.3.99.-
   H(+) + campest-4-en-3-one + NADPH ⇌ (5α)-campestan-3-one + NADP(+)  (intracellular)
   Genes: SORBI_03g040050

4. Campesterol,NADPH:brassinosteroid C22alpha-hydroxylase (MNXR60413_i), EC 1.14.13.-
   H2O + NADP(+) + 6-deoxocathasterone ⇌ H(+) + campestanol + dioxygen + NADPH  (intracellular)
   Genes: SORBI_01g041900 or SORBI_06g019600

5. 6-Deoxocastasterone:brassinosteroid C6-oxidase (MNXR17305_i), EC 1.14.-.-
   H2O + 6α-hydroxy-castasterone ⇌ 2 H(+) + dioxygen + 6-deoxocastasterone  (intracellular)
   Genes: SORBI_01g015040

6. 6-Deoxotyphasterol:brassinosteroid C6-oxidase (MNXR17313_i), EC 1.14.-.-
   H2O + typhasterol ⇌ 6-deoxotyphasterol + dioxygen  (intracellular)
   Genes: SORBI_01g015040

7. R07473 (MNXR17327_i)
   2 H(+) + 3-dehydro-6-deoxoteasterone ⇌ 6-deoxotyphasterol  (intracellular)
   Genes: SORBI_06g019600

8. 3-Dehydro-6-deoxoteasterone:brassinosteroid C6-oxidase (MNXR17312_i), EC 1.14.-.-
   H2O + 3-dehydroteasterone ⇌ 3-dehydro-6-deoxoteasterone + dioxygen  (intracellular)
   Genes: SORBI_01g015040

9. 6-Deoxoteasterone:brassinosteroid C3-oxidoreductase (MNXR17304_i), EC 1.14.-.-
   2 H(+) + 3-dehydro-6-deoxoteasterone ⇌ 6-deoxoteasterone  (intracellular)
   Genes: SORBI_03g002870

10. Campest-4-en-3-one,NADPH:brassinosteroid C22alpha-hydroxylase (MNXR17307_i), EC 1.14.13.-
   H2O + (22α)-hydroxy-campest-4-en-3-one + NADP(+) ⇌ H(+) + campest-4-en-3-one + dioxygen + NADPH  (intracellular)
   Genes: SORBI_01g041900 or SORBI_06g019600

11. Campesterol,NADPH:brassinosteroid C22alpha-hydroxylase (MNXR17300_i), EC 1.14.13.-
   H2O + (22α)-hydroxy-campesterol + NADP(+) ⇌ H(+) + campesterol + dioxygen + NADPH  (intracellular)
   Genes: SORBI_01g041900 or SORBI_06g019600

12. typhasterol,reduced-flavoprotein:oxygen oxidoreductase (lactone-forming) (MNXR60966_i), EC 1.14.14.-
   7-oxatyphasterol + H2O + an oxidized flavoprotein ⇌ a reduced flavoprotein + typhasterol + dioxygen  (intracellular)
   Genes: SORBI_01g015040

13. teasterone,reduced-flavoprotein:oxygen oxidoreductase (lactone-forming) (MNXR60965_i), EC 1.14.14.-
   7-oxateasterone + H2O + an oxidized flavoprotein ⇌ a reduced flavoprotein + teasterone + dioxygen  (intracellular)
   Genes: SORBI_01g015040

14. Teasterone:brassinosteroid C3-oxidoreductase (MNXR17299_i), EC 1.14.-.-
   2 H(+) + 3-dehydroteasterone ⇌ teasterone  (intracellular)
   Genes: SORBI_03g002870

15. 6-Oxocampestanol,NADPH:brassinosteroid C22alpha-hydroxylase (MNXR17289_i), EC 1.14.13.-
   H2O + NADP(+) + cathasterone ⇌ H(+) + dioxygen + 6-oxocampestanol + NADPH  (intracellular)
   Genes: SORBI_01g041900

16. R07469 (MNXR17323_i)
   2 H(+) + 3-dehydroteasterone ⇌ typhasterol  (intracellular)
   Genes: SORBI_06g019600

17. R07471 (MNXR17325_i), EC 1.14.-.-
   brassinolide ⇌ castasterone  (intracellular)
   Genes: SORBI_01g015040

18. R07451 (MNXR17306_i), EC 1.14.-.-
   2 H(+) + castasterone ⇌ 6α-hydroxy-castasterone  (intracellular)
   Genes: SORBI_01g015040

19. 22alpha-Hydroxy-campesterol:3-oxosteroid Delta5-Delta4-isomerase,NAD+ 3-oxidoreductase (MNXR17301_i)
   2 H(+) + (22α)-hydroxy-campest-4-en-3-one ⇌ (22α)-hydroxy-campesterol  (intracellular)
   Genes: SORBI_05g002580